Gut microbiome atlas model msp_1385: Glycine, serine and threonine metabolism
Organism: unclassified Blautia (metagenomic species pangenome msp_1385)
10 reactions.
The model file names no subsystems; reactions are grouped by the subsystem or pathway that their identifiers have in BiGG, VMH, KEGG or MetaCyc, so a group may be only a fragment of its pathway.

1. ATP:L-aspartate 4-phosphotransferase, EC 2.7.2.4
   ATP + L-Aspartate + H+ <=> ADP + 4-Phospho-L-aspartate  (cytosol)

2. L-Aspartate-4-semialdehyde:NADP+ oxidoreductase (phosphorylating), EC 1.2.1.11
   NADP + Phosphate + L-Aspartate4-semialdehyde <=> NADPH + 4-Phospho-L-aspartate  (cytosol)

3. L-O-Phosphoserine phosphohydrolase, EC 3.1.3.3
   H2O + phosphoserine => Phosphate + L-Serine + H+  (cytosol)

4. L-serine ammonia-lyase, EC 4.2.1.13, 4.3.1.15, 4.3.1.17, 4.3.1.19
   L-Serine => NH3 + Pyruvate  (cytosol)

5. CDPdiacylglycerol:L-serine 3-O-phosphatidyltransferase, EC 2.7.8.8
   L-Serine + CDP-diacylglycerol => CMP + H+ + ps_BS  (cytosol)

6. ATP:L-homoserine O-phosphotransferase, EC 2.7.1.39
   ATP + L-Homoserine => ADP + O-Phospho-L-homoserine  (cytosol)

7. O-Phospho-L-homoserine phospho-lyase (adding water), EC 4.2.3.1, 4.2.99.2
   H2O + O-Phospho-L-homoserine => Phosphate + H+ + L-Threonine  (cytosol)

8. Glycine:2-oxoglutarate aminotransferase, EC 2.6.1.4
   2-Oxoglutarate + Glycine <=> L-Glutamate + Glyoxalate  (cytosol)

9. L-2,4-diaminobutyrate:2-oxoglutarate 4-aminotransferase, EC 2.6.1.76
   L-Glutamate + L-Aspartate4-semialdehyde <=> 2-Oxoglutarate + L-2,4-Diaminobutyrate  (cytosol)

10. L-2,4-diaminobutanoate carboxy-lyase, EC 4.1.1.86
   H+ + L-2,4-Diaminobutyrate => CO2 + 1,3-Propanediamine  (cytosol)